Protein lipoylation via exogenous pathway in Oncorhynchus kisutch

Class: Protein modification. Proteins placed by automatic annotation (unreviewed entries).

Sub-pathway: protein N(6)-(lipoyl)lysine from lipoate
Step 2 of 2: lipoyl amidotransferase (EC 2.3.1.200). Genes: LIPT1 (A0A8C7GQ84)
  N(6)-[(R)-lipoyl]-L-lysyl-[glycine-cleavage complex H protein] + L-lysyl-[lipoyl-carrier protein] = L-lysyl-[glycine-cleavage complex H protein] + N(6)-[(R)-lipoyl]-L-lysyl-[lipoyl-carrier protein] [RHEA:16413]
  (R)-lipoyl-5'-AMP + L-lysyl-[lipoyl-carrier protein] = N(6)-[(R)-lipoyl]-L-lysyl-[lipoyl-carrier protein] + AMP + 2 H(+) [RHEA:20473]

Not placed at a step:
Other members. Genes: LIPT1 (A0A8C7DC38)
